# RNA degradation - Acinetobacter lactucae
KEGG pathway alc03018
Organism: Acinetobacter lactucae (Prokaryotes > Bacteria > other Gammaproteobacteria > Acinetobacter)
The steps and any description are KEGG's general ones. This genome's genes are matched to them by orthology.
Class: Genetic Information Processing > Folding, sorting and degradation

## Genes
OTEC02_16705: RNA pyrophosphohydrolase [K08311; EC 3.6.1.-]
OTEC02_16760: ribonuclease E/G [K08300; EC 3.1.26.12]
OTEC02_05965: ATP-dependent RNA helicase RhlB [K03732; EC 5.6.2.7]
OTEC02_07995: phosphopyruvate hydratase [K01689; EC 4.2.1.11]
OTEC02_16960: polyribonucleotide nucleotidyltransferase [K00962; EC 2.7.7.8]
OTEC02_02290: ribonuclease R [K12573; EC 3.1.13.1]
OTEC02_15750: transcription termination factor Rho [K03628]
OTEC02_18760: molecular chaperone DnaK [K04043]
OTEC02_04200: molecular chaperone GroEL [K04077; EC 5.6.1.7]
OTEC02_06810: RNA chaperone Hfq [K03666]
OTEC02_09450: polyphosphate kinase 1 [K00937; EC 2.7.4.1]
OTEC02_13925: RNA degradosome polyphosphate kinase [K00937; EC 2.7.4.1]
OTEC02_15875: polynucleotide adenylyltransferase PcnB [K00970; EC 2.7.7.19]
